A KEGG organism pathway
Organism: Caprimulgus europaeus (Eurasian nightjar)
Derived from the reference map by orthology, which does not show that the pathway is active here.
Only part of this genome's gene assignments is listed here.

## Reactions
- Globotriaosylceramide => Lactosylceramide. H2O + Globotriaosylceramide <=> D-Galactose + Lactosylceramide (R05961, EC 3.2.1.22). Catalysed by alpha-galactosidase: GLA (306724997).
- (Gal)4 (GalNAc)1 (Glc)1 (GlcNAc)1 (Cer)1 => (Gal)4 (GalNAc)1 (Glc)1 (GlcNAc)1 (LFuc)1 (Cer)1. GDP-L-fucose + G00103 <=> GDP + G00104 (R05904, EC 2.4.1.152). Catalysed by 4-galactosyl-N-acetylglucosaminide 3-alpha-L-fucosyltransferase: FUT9 (306732709).

This pathway is Glycosphingolipid biosynthesis - globo and isoglobo series - Caprimulgus europaeus (Eurasian nightjar).
KEGG pathway ceur00603
Class: Metabolism > Glycan biosynthesis and metabolism
